Pathway: Drug metabolism - cytochrome P450 - Myotis brandtii (Brandt's bat)
KEGG pathway myb00982
Organism: Myotis brandtii (Brandt's bat) (Eukaryotes > Animals > Mammals > Chiroptera)
Derived from the reference map by orthology, which does not show that the pathway is active here.
Class: Metabolism > Xenobiotics biodegradation and metabolism

Reactions:
* Morphine (BAN) => Morphine-3-glucuronide. Morphine + UDP-glucuronate <=> Morphine-3-glucuronide + UDP (R08262, EC 2.4.1.17). Catalysed by glucuronosyltransferase: UGT2A2 (102247782), 102250507, 102251096, 102250197, 102257281, 102262491, 102260915, 102261781, 102241461, 102260925, 102262462.
* Morphine (BAN) => Morphine-6-glucuronide. Morphine + UDP-glucuronate <=> Morphine-6-glucuronide + UDP (R08263, EC 2.4.1.17). Catalysed by glucuronosyltransferase: UGT2A2, 102250507, 102251096, 102250197, 102257281, 102262491, 102260915, 102261781, 102241461, 102260925, 102262462.
* Codeine (USP) => Codeine-6-glucuronide. UDP-glucuronate + Codeine <=> UDP + Codeine-6-glucuronide (R08261, EC 2.4.1.17). Catalysed by glucuronosyltransferase: UGT2A2, 102250507, 102251096, 102250197, 102257281, 102262491, 102260915, 102261781, 102241461, 102260925, 102262462.
* Tamoxifen (INN) => Tamoxifen N-oxide. Tamoxifen + Oxygen + NADPH + H+ <=> Tamoxifen N-oxide + NADP+ + H2O (R08266, EC 1.14.13.8). Catalysed by dimethylaniline monooxygenase (N-oxide forming) / hypotaurine monooxygenase: FMO1 (102256699), FMO5 (102252019), FMO2 (102256395), 102255895.
* Aldophosphamide => 4-Glutathionyl cyclophosphamide. Aldophosphamide + Glutathione <=> 4-Glutathionyl cyclophosphamide + H2O (R08280, EC 2.5.1.18). Catalysed by glutathione S-transferase: 102238668, 102239300, MGST1 (102241747), MGST3 (102252545), MGST2 (102246169), 102262218, GSTO1 (102254226), GSTO2 (102252245), 102261516, 102262531, 102263985, 102238946, 102254434, 102248228, 102246134, 102248100, 102238985; prostaglandin-H2 D-isomerase / glutathione transferase: HPGDS (102240667); glutathione S-transferase kappa 1: GSTK1 (102263382); glutathione S-transferase P: GSTP1 (102246313).
* Aldophosphamide => Alcophosphamide. Aldophosphamide + NADH + H+ <=> Alcophosphamide + NAD+ (R08281, EC 1.1.1.1). Catalysed by S-(hydroxymethyl)glutathione dehydrogenase / alcohol dehydrogenase: ADH5 (102256132); alcohol dehydrogenase 1/7: 102254402, ADH7 (102244558), 102254985; alcohol dehydrogenase 6: ADH6 (102254104); alcohol dehydrogenase 4: 102254689, 102247042.
* Aldophosphamide => Carboxyphosphamide. Aldophosphamide + NAD+ + H2O <=> Carboxyphosphamide + NADH + H+ (R08282, EC 1.2.1.5). Catalysed by aldehyde dehydrogenase (NAD(P)+): 102255064, ALDH3A1 (102260012), ALDH3B1 (102255772).
* Aldophosphamide => Carboxyphosphamide. Aldophosphamide + NADP+ + H2O <=> Carboxyphosphamide + NADPH + H+ (R08283, EC 1.2.1.5). Catalysed by aldehyde dehydrogenase (NAD(P)+): 102255064, ALDH3A1, ALDH3B1.
* Lidocaine (JP19/USP/INN) => Monoethylglycinexylidide. Lidocaine <=> Monoethylglycinexylidide (R08293, EC 1.14.14.1). Catalysed by cytochrome P450 family 1 subfamily A2: 102262040.
* Lidocaine (JP19/USP/INN) => 3-Hydroxylidocaine. Lidocaine + NADPH + Oxygen + H+ <=> 3-Hydroxylidocaine + NADP+ + H2O (R08294, EC 1.14.14.1). Catalysed by cytochrome P450 family 1 subfamily A2: 102262040.
* Felbamate (USPINN) => p-Hydroxyfelbamate. Felbamate + NADPH + H+ + Oxygen <=> p-Hydroxyfelbamate + NADP+ + H2O (R08303, EC 1.14.14.-). Catalysed by cytochrome P450 family 2 subfamily E1: 102260262.
* Felbamate (USPINN) => 2-Hydroxyfelbamate. Felbamate + NADPH + H+ + Oxygen <=> 2-Hydroxyfelbamate + NADP+ + H2O (R08304, EC 1.14.14.-). Catalysed by cytochrome P450 family 2 subfamily E1: 102260262.
* 2-Phenyl-1,3-propanediol monocarbamate => 3-Carbamoyl-2-phenylpropionaldehyde. 2-Phenyl-1,3-propanediol monocarbamate + NAD+ <=> 3-Carbamoyl-2-phenylpropionaldehyde + NADH + H+ (R08306, EC 1.1.1.1). Catalysed by S-(hydroxymethyl)glutathione dehydrogenase / alcohol dehydrogenase: ADH5; alcohol dehydrogenase 1/7: 102254402, ADH7, 102254985; alcohol dehydrogenase 6: ADH6; alcohol dehydrogenase 4: 102254689, 102247042.
* 3-Carbamoyl-2-phenylpropionaldehyde => 3-Carbamoyl-2-phenylpropionic acid. 3-Carbamoyl-2-phenylpropionaldehyde + NAD+ + H2O <=> 3-Carbamoyl-2-phenylpropionic acid + NADH + H+ (R08307, EC 1.2.1.5). Catalysed by aldehyde dehydrogenase (NAD(P)+): 102255064, ALDH3A1, ALDH3B1.
* 4-Hydroxy-5-phenyltetrahydro-1,3-oxazin-2-one => 5-Phenyl-1,3-oxazinane-2,4-dione. 4-Hydroxy-5-phenyltetrahydro-1,3-oxazin-2-one + NAD+ <=> 5-Phenyl-1,3-oxazinane-2,4-dione + NADH + H+ (R08310, EC 1.1.1.1). Catalysed by S-(hydroxymethyl)glutathione dehydrogenase / alcohol dehydrogenase: ADH5; alcohol dehydrogenase 1/7: 102254402, ADH7, 102254985; alcohol dehydrogenase 6: ADH6; alcohol dehydrogenase 4: 102254689, 102247042.
* Didemethylcitalopram => Citalopram aldehyde. Didemethylcitalopram + H2O + Oxygen <=> Citalopram aldehyde + Ammonia + Hydrogen peroxide (R08348, EC 1.4.3.4). Catalysed by monoamine oxidase: MAOA (102262229), MAOB (102262546).
* Citalopram aldehyde => Citalopram propionic acid. Citalopram aldehyde + H2O + Oxygen <=> Citalopram propionic acid + Hydrogen peroxide (R08349, EC 1.2.3.1). Catalysed by aldehyde oxidase: 102249846, AOX1 (102257951).
* Demethylcitalopram => Citalopram aldehyde. Demethylcitalopram + Oxygen + H2O <=> Citalopram aldehyde + Methylamine + Hydrogen peroxide (R08347, EC 1.4.3.4). Catalysed by monoamine oxidase: MAOA, MAOB.
* Citalopram (USP/INN) => Citalopram aldehyde. Citalopram + Oxygen + H2O <=> Citalopram aldehyde + Dimethylamine + Hydrogen peroxide (R08346, EC 1.4.3.4). Catalysed by monoamine oxidase: MAOA, MAOB.

Compounds on the reference map, across all species:
Acrolein; Morphine; Hydroxytamoxifen; Codeine; Chloroacetaldehyde; Carbamazepine; Ifosfamide; Lidocaine; Tamoxifen; Methadone; Valproic acid; Oxcarbazepine; 10-Hydroxycarbazepine; Dihydroxycarbazepine; Carbamazepine-10,11-epoxide; Felbamate; Citalopram; 4-Hydroxycyclophosphamide; 4-Ketocyclophosphamide; Aldophosphamide; Carboxyphosphamide; Phosphoramide mustard; Cyclophosphamide; Levomethadyl acetate; 2,6-Dimethylaniline; 4-Glutathionyl cyclophosphamide; Normorphine; alpha-Hydroxytamoxifen; Tamoxifen N-oxide; N-Desmethyltamoxifen; Endoxifen; N,N-Didesmethyltamoxifen; alpha-Hydroxy-N-desmethyltamoxifen; Dechloroethylcyclophosphamide; Alcophosphamide; Nornitrogen mustard; 4-Hydroxyifosfamide; 4-Ketoifosfamide; 2-Dechloroethylifosfamide; Aldoifosfamide; Carboxyifosfamide; Alcoifosfamide; Isophosphoramide mustard; 3-Hydroxylidocaine; Monoethylglycinexylidide; Glycinexylidide; 4-Hydroxy-2,6-dimethylaniline; 2-Amino-3-methylbenzoate; 3-Hydroxymonoethylglycinexylidide; Norcodeine; Codeine-6-glucuronide; Morphine-6-glucuronide; 2-Hydroxyfelbamate; p-Hydroxyfelbamate; 2-Phenyl-1,3-propanediol monocarbamate; 3-Carbamoyl-2-phenylpropionaldehyde; 3-Carbamoyl-2-phenylpropionic acid; Atropaldehyde; 4-Hydroxy-5-phenyltetrahydro-1,3-oxazin-2-one; 5-Phenyl-1,3-oxazinane-2,4-dione; 2-Hydroxycarbamazepine; 3-Hydroxycarbamazepine; 2,3-Dihydroxycarbamazepine; 2-Hydroxyiminostilbene; 2H-Dibenz[b,f]azepin-2-one; Carbamazepine-o-quinone; Citalopram N-oxide; Demethylcitalopram; Didemethylcitalopram; Citalopram propionic acid; Citalopram aldehyde; Morphine-3-glucuronide; 2-n-Propyl-4-pentenoic acid; 4-Hydroxyvalproic acid; 5-Hydroxyvalproic acid; 3-Hydroxyvalproic acid; 3-Oxovalproic acid; 2-n-Propyl-2-pentenoic acid; 2-n-Propyl-3-pentenoic acid; 2-n-Propyl-4-oxopentanoic acid; 2-Propyl-2,4-pentadienoic acid; 2-Propylsuccinic acid; 2-Propylglutaric acid; 2-Ethylidene-1,5-dimethyl-3,3-diphenylpyrrolidine; 2-Ethyl-5-methyl-3,3-diphenyl-1-pyrroline; L-alpha-Acetyl-N-normethadol; L-alpha-Acetyl-N,N-dinormethadol
